Organism: Oryza glaberrima
Source: PlantRegMap (part 1 of 16)

Genes with the motif in their promoter (23154):
COQ6, eif(iso)4g, EPlOGLG00000000043, EPlOGLG00000000046, EPlOGLG00000000050, EPlOGLG00000000116, EPlOGLG00000000154, EPlOGLG00000000162, EPlOGLG00000000185, EPlOGLG00000000392, EPlOGLG00000000725, EPlOGLG00000000736, EPlOGLG00000000737, EPlOGLG00000000764, EPlOGLG00000000767, EPlOGLG00000000772, EPlOGLG00000000778, EPlOGLG00000000789, EPlOGLG00000000790, EPlOGLG00000000807, EPlOGLG00000000811, EPlOGLG00000000815, EPlOGLG00000000819, EPlOGLG00000000821, EPlOGLG00000000822,
EPlOGLG00000000824, EPlOGLG00000000827, EPlOGLG00000000828, EPlOGLG00000000829, EPlOGLG00000000831, EPlOGLG00000000832, EPlOGLG00000000833, EPlOGLG00000000834, EPlOGLG00000000835, EPlOGLG00000000837, EPlOGLG00000000838, EPlOGLG00000000840, EPlOGLG00000000842, EPlOGLG00000000854, EPlOGLG00000000896, EPlOGLG00000000898, EPlOGLG00000000899, EPlOGLG00000000904, EPlOGLG00000000910, EPlOGLG00000000923, EPlOGLG00000000931, EPlOGLG00000000947, EPlOGLG00000000975, EPlOGLG00000000977, EPlOGLG00000000978,
EPlOGLG00000000980, EPlOGLG00000000981, EPlOGLG00000000984, EPlOGLG00000000988, EPlOGLG00000000990, EPlOGLG00000000993, EPlOGLG00000000997, EPlOGLG00000001023, EPlOGLG00000001038, EPlOGLG00000001042, EPlOGLG00000001053, EPlOGLG00000001059, EPlOGLG00000001086, EPlOGLG00000001091, EPlOGLG00000001093, EPlOGLG00000001104, EPlOGLG00000001108, EPlOGLG00000001113, EPlOGLG00000001115, EPlOGLG00000001128, EPlOGLG00000001149, EPlOGLG00000001154, EPlOGLG00000001168, EPlOGLG00000001171, EPlOGLG00000001173,
EPlOGLG00000001174, EPlOGLG00000001175, EPlOGLG00000001180, EPlOGLG00000001185, EPlOGLG00000001197, EPlOGLG00000001204, EPlOGLG00000001205, EPlOGLG00000001206, EPlOGLG00000001208, EPlOGLG00000001209, EPlOGLG00000001212, EPlOGLG00000001214, EPlOGLG00000001215, EPlOGLG00000001216, EPlOGLG00000001217, EPlOGLG00000001218, EPlOGLG00000001221, EPlOGLG00000001235, EPlOGLG00000001239, EPlOGLG00000001240, EPlOGLG00000001250, EPlOGLG00000001252, EPlOGLG00000001253, EPlOGLG00000001259, EPlOGLG00000001262,
EPlOGLG00000001263, EPlOGLG00000001266, EPlOGLG00000001292, EPlOGLG00000001303, EPlOGLG00000001308, EPlOGLG00000001315, EPlOGLG00000001327, EPlOGLG00000001357, EPlOGLG00000001362, EPlOGLG00000001369, EPlOGLG00000001387, EPlOGLG00000001395, EPlOGLG00000001400, EPlOGLG00000001420, EPlOGLG00000001442, EPlOGLG00000001444, EPlOGLG00000001450, EPlOGLG00000001451, EPlOGLG00000001460, EPlOGLG00000001467, EPlOGLG00000001475, EPlOGLG00000001487, EPlOGLG00000001489, EPlOGLG00000001490, EPlOGLG00000001499,
EPlOGLG00000001503, EPlOGLG00000001505, EPlOGLG00000001518, EPlOGLG00000001528, EPlOGLG00000001529, EPlOGLG00000001537, EPlOGLG00000001549, EPlOGLG00000001551, EPlOGLG00000001558, EPlOGLG00000001568, EPlOGLG00000001569, EPlOGLG00000001577, EPlOGLG00000001588, EPlOGLG00000001591, EPlOGLG00000001593, EPlOGLG00000001595, EPlOGLG00000001596, EPlOGLG00000001598, EPlOGLG00000001599, EPlOGLG00000001600, EPlOGLG00000001602, EPlOGLG00000001610, EPlOGLG00000001611, EPlOGLG00000001612, EPlOGLG00000001613,
EPlOGLG00000001615, EPlOGLG00000001616, EPlOGLG00000001620, EPlOGLG00000001622, EPlOGLG00000001623, EPlOGLG00000001627, EPlOGLG00000001628, EPlOGLG00000001629, EPlOGLG00000001631, EPlOGLG00000001633, EPlOGLG00000001634, EPlOGLG00000001635, EPlOGLG00000001637, EPlOGLG00000001640, EPlOGLG00000001654, EPlOGLG00000001659, EPlOGLG00000001660, EPlOGLG00000001662, EPlOGLG00000001664, EPlOGLG00000001667, EPlOGLG00000001668, EPlOGLG00000001669, EPlOGLG00000001673, EPlOGLG00000001676, EPlOGLG00000001679,
EPlOGLG00000001683, EPlOGLG00000001684, EPlOGLG00000001691, EPlOGLG00000001702, EPlOGLG00000001710, EPlOGLG00000001714, EPlOGLG00000001716, EPlOGLG00000001735, EPlOGLG00000001737, EPlOGLG00000001742, EPlOGLG00000001748, EPlOGLG00000001753, EPlOGLG00000001783, EPlOGLG00000001784, EPlOGLG00000001785, EPlOGLG00000001786, EPlOGLG00000001787, EPlOGLG00000001788, EPlOGLG00000001795, EPlOGLG00000001798, EPlOGLG00000001799, EPlOGLG00000001800, EPlOGLG00000001803, EPlOGLG00000001805, EPlOGLG00000001806,
EPlOGLG00000001810, EPlOGLG00000001813, EPlOGLG00000001814, EPlOGLG00000001818, EPlOGLG00000001820, EPlOGLG00000001821, EPlOGLG00000001823, EPlOGLG00000001824, EPlOGLG00000001825, EPlOGLG00000001827, EPlOGLG00000001828, EPlOGLG00000001829, EPlOGLG00000001832, EPlOGLG00000001833, EPlOGLG00000001834, EPlOGLG00000001836, EPlOGLG00000001837, EPlOGLG00000001838, EPlOGLG00000001839, EPlOGLG00000001845, EPlOGLG00000001846, EPlOGLG00000001847, EPlOGLG00000001849, EPlOGLG00000001851, EPlOGLG00000001853,
EPlOGLG00000001854, EPlOGLG00000001855, EPlOGLG00000001856, EPlOGLG00000001857, EPlOGLG00000001858, EPlOGLG00000001859, EPlOGLG00000001860, EPlOGLG00000001863, EPlOGLG00000001866, EPlOGLG00000001867, EPlOGLG00000001868, EPlOGLG00000001869, EPlOGLG00000001870, EPlOGLG00000001873, EPlOGLG00000001874, EPlOGLG00000001876, EPlOGLG00000001878, EPlOGLG00000001881, EPlOGLG00000001884, EPlOGLG00000001885, EPlOGLG00000001886, EPlOGLG00000001887, EPlOGLG00000001888, EPlOGLG00000001889, EPlOGLG00000001892,
EPlOGLG00000001894, EPlOGLG00000001895, EPlOGLG00000001896, EPlOGLG00000001897, EPlOGLG00000001899, EPlOGLG00000001901, EPlOGLG00000001903, EPlOGLG00000001904, EPlOGLG00000001907, EPlOGLG00000001909, EPlOGLG00000001910, EPlOGLG00000001913, EPlOGLG00000001914, EPlOGLG00000001919, EPlOGLG00000001920, EPlOGLG00000001924, EPlOGLG00000001927, EPlOGLG00000001929, EPlOGLG00000001931, EPlOGLG00000001932, EPlOGLG00000001934, EPlOGLG00000001937, EPlOGLG00000001938, EPlOGLG00000001940, EPlOGLG00000001942,
EPlOGLG00000001944, EPlOGLG00000001945, EPlOGLG00000001946, EPlOGLG00000001947, EPlOGLG00000001949, EPlOGLG00000001950, EPlOGLG00000001951, EPlOGLG00000001952, EPlOGLG00000001953, EPlOGLG00000001954, EPlOGLG00000001956, EPlOGLG00000001957, EPlOGLG00000001959, EPlOGLG00000001961, EPlOGLG00000001963, EPlOGLG00000001965, EPlOGLG00000001966, EPlOGLG00000001967, EPlOGLG00000001969, EPlOGLG00000001972, EPlOGLG00000001973, EPlOGLG00000001974, EPlOGLG00000001976, EPlOGLG00000001983, EPlOGLG00000001984,
EPlOGLG00000001985, EPlOGLG00000001986, EPlOGLG00000001987, EPlOGLG00000001992, EPlOGLG00000001993, EPlOGLG00000001994, EPlOGLG00000001995, EPlOGLG00000001996, EPlOGLG00000002000, EPlOGLG00000002001, EPlOGLG00000002004, EPlOGLG00000002013, EPlOGLG00000002017, EPlOGLG00000002019, EPlOGLG00000002035, EPlOGLG00000002039, EPlOGLG00000002052, EPlOGLG00000002072, EPlOGLG00000002075, EPlOGLG00000002082, EPlOGLG00000002099, EPlOGLG00000002101, EPlOGLG00000002103, EPlOGLG00000002104, EPlOGLG00000002107,
EPlOGLG00000002109, EPlOGLG00000002111, EPlOGLG00000002115, EPlOGLG00000002116, EPlOGLG00000002118, EPlOGLG00000002119, EPlOGLG00000002121, EPlOGLG00000002124, EPlOGLG00000002138, EPlOGLG00000002146, EPlOGLG00000002153, EPlOGLG00000002157, EPlOGLG00000002167, EPlOGLG00000002186, EPlOGLG00000002190, EPlOGLG00000002195, EPlOGLG00000002196, EPlOGLG00000002201, EPlOGLG00000002214, EPlOGLG00000002222, EPlOGLG00000002244, EPlOGLG00000002245, EPlOGLG00000002247, EPlOGLG00000002267, EPlOGLG00000002271,
EPlOGLG00000002272, EPlOGLG00000002275, EPlOGLG00000002278, EPlOGLG00000002289, EPlOGLG00000002293, EPlOGLG00000002294, EPlOGLG00000002296, EPlOGLG00000002297, EPlOGLG00000002298, EPlOGLG00000002299, EPlOGLG00000002300, EPlOGLG00000002303, EPlOGLG00000002304, EPlOGLG00000002305, EPlOGLG00000002308, EPlOGLG00000002309, EPlOGLG00000002310, EPlOGLG00000002312, EPlOGLG00000002313, EPlOGLG00000002317, EPlOGLG00000002318, EPlOGLG00000002319, EPlOGLG00000002321, EPlOGLG00000002323, EPlOGLG00000002327,
EPlOGLG00000002329, EPlOGLG00000002332, EPlOGLG00000002333, EPlOGLG00000002339, EPlOGLG00000002340, EPlOGLG00000002343, EPlOGLG00000002351, EPlOGLG00000002356, EPlOGLG00000002367, EPlOGLG00000002368, EPlOGLG00000002373, EPlOGLG00000002378, EPlOGLG00000002385, EPlOGLG00000002393, EPlOGLG00000002399, EPlOGLG00000002401, EPlOGLG00000002430, EPlOGLG00000002433, EPlOGLG00000002434, EPlOGLG00000002443, EPlOGLG00000002471, EPlOGLG00000002475, EPlOGLG00000002477, EPlOGLG00000002480, EPlOGLG00000002483,
EPlOGLG00000002488, EPlOGLG00000002489, EPlOGLG00000002491, EPlOGLG00000002494, EPlOGLG00000002496, EPlOGLG00000002499, EPlOGLG00000002503, EPlOGLG00000002504, EPlOGLG00000002510, EPlOGLG00000002511, EPlOGLG00000002512, EPlOGLG00000002514, EPlOGLG00000002516, EPlOGLG00000002519, EPlOGLG00000002520, EPlOGLG00000002521, EPlOGLG00000002524, EPlOGLG00000002526, EPlOGLG00000002528, EPlOGLG00000002529, EPlOGLG00000002530, EPlOGLG00000002555, EPlOGLG00000002556, EPlOGLG00000002558, EPlOGLG00000002584,
EPlOGLG00000002585, EPlOGLG00000002586, EPlOGLG00000002600, EPlOGLG00000002620, EPlOGLG00000002624, EPlOGLG00000002636, EPlOGLG00000002660, EPlOGLG00000002667, EPlOGLG00000002684, EPlOGLG00000002685, EPlOGLG00000002696, EPlOGLG00000002700, EPlOGLG00000002714, EPlOGLG00000002722, EPlOGLG00000002723, EPlOGLG00000002728, EPlOGLG00000002768, EPlOGLG00000002773, EPlOGLG00000002782, EPlOGLG00000002788, EPlOGLG00000002789, EPlOGLG00000002837, EPlOGLG00000002850, EPlOGLG00000002859, EPlOGLG00000002891,
EPlOGLG00000002896, EPlOGLG00000002900, EPlOGLG00000002908, EPlOGLG00000002909, EPlOGLG00000002911, EPlOGLG00000002917, EPlOGLG00000002929, EPlOGLG00000002940, EPlOGLG00000002955, EPlOGLG00000002964, EPlOGLG00000002979, EPlOGLG00000003001, EPlOGLG00000003057, EPlOGLG00000003059, EPlOGLG00000003064, EPlOGLG00000003082, EPlOGLG00000003088, EPlOGLG00000003090, EPlOGLG00000003092, EPlOGLG00000003093, EPlOGLG00000003096, EPlOGLG00000003098, EPlOGLG00000003102, EPlOGLG00000003103, EPlOGLG00000003104,
EPlOGLG00000003105, EPlOGLG00000003108, EPlOGLG00000003114, EPlOGLG00000003115, EPlOGLG00000003116, EPlOGLG00000003123, EPlOGLG00000003131, EPlOGLG00000003138, EPlOGLG00000003139, EPlOGLG00000003146, EPlOGLG00000003148, EPlOGLG00000003149, EPlOGLG00000003150, EPlOGLG00000003152, EPlOGLG00000003160, EPlOGLG00000003163, EPlOGLG00000003164, EPlOGLG00000003170, EPlOGLG00000003173, EPlOGLG00000003175, EPlOGLG00000003176, EPlOGLG00000003178, EPlOGLG00000003179, EPlOGLG00000003181, EPlOGLG00000003182,
EPlOGLG00000003246, EPlOGLG00000003278, EPlOGLG00000003335, EPlOGLG00000003339, EPlOGLG00000003385, EPlOGLG00000003403, EPlOGLG00000003435, EPlOGLG00000003495, EPlOGLG00000003505, EPlOGLG00000003513, EPlOGLG00000003533, EPlOGLG00000003549, EPlOGLG00000003553, EPlOGLG00000003566, EPlOGLG00000003601, EPlOGLG00000003607, EPlOGLG00000003617, EPlOGLG00000003618, EPlOGLG00000003623, EPlOGLG00000003646, EPlOGLG00000003662, EPlOGLG00000003663, EPlOGLG00000003679, EPlOGLG00000003695, EPlOGLG00000003701,
EPlOGLG00000003704, EPlOGLG00000003713, EPlOGLG00000003726, EPlOGLG00000003730, EPlOGLG00000003743, EPlOGLG00000003749, EPlOGLG00000003751, EPlOGLG00000003756, EPlOGLG00000003761, EPlOGLG00000003764, EPlOGLG00000003767, EPlOGLG00000003780, EPlOGLG00000003807, EPlOGLG00000003815, EPlOGLG00000003817, EPlOGLG00000003821, EPlOGLG00000003829, EPlOGLG00000003837, EPlOGLG00000003844, EPlOGLG00000003849, EPlOGLG00000003854, EPlOGLG00000003858, EPlOGLG00000003860, EPlOGLG00000003861, EPlOGLG00000003865,
EPlOGLG00000003871, EPlOGLG00000003878, EPlOGLG00000003881, EPlOGLG00000003884, EPlOGLG00000003897, EPlOGLG00000003898, EPlOGLG00000003904, EPlOGLG00000003911, EPlOGLG00000003913, EPlOGLG00000003914, EPlOGLG00000003916, EPlOGLG00000003920, EPlOGLG00000003924, EPlOGLG00000003937, EPlOGLG00000003944, EPlOGLG00000003945, EPlOGLG00000003948, EPlOGLG00000003974, EPlOGLG00000003985, EPlOGLG00000003990, EPlOGLG00000003994, EPlOGLG00000003995, EPlOGLG00000003997, EPlOGLG00000003998, EPlOGLG00000004002,
EPlOGLG00000004006, EPlOGLG00000004008, EPlOGLG00000004009, EPlOGLG00000004011, EPlOGLG00000004014, EPlOGLG00000004019, EPlOGLG00000004024, EPlOGLG00000004037, EPlOGLG00000004044, EPlOGLG00000004050, EPlOGLG00000004055, EPlOGLG00000004057, EPlOGLG00000004066, EPlOGLG00000004077, EPlOGLG00000004082, EPlOGLG00000004083, EPlOGLG00000004092, EPlOGLG00000004094, EPlOGLG00000004097, EPlOGLG00000004098, EPlOGLG00000004103, EPlOGLG00000004111, EPlOGLG00000004112, EPlOGLG00000004116, EPlOGLG00000004120,
EPlOGLG00000004126, EPlOGLG00000004143, EPlOGLG00000004153, EPlOGLG00000004163, EPlOGLG00000004170, EPlOGLG00000004171, EPlOGLG00000004177, EPlOGLG00000004184, EPlOGLG00000004187, EPlOGLG00000004203, EPlOGLG00000004225, EPlOGLG00000004242, EPlOGLG00000004256, EPlOGLG00000004257, EPlOGLG00000004275, EPlOGLG00000004280, EPlOGLG00000004292, EPlOGLG00000004293, EPlOGLG00000004295, EPlOGLG00000004305, EPlOGLG00000004310, EPlOGLG00000004321, EPlOGLG00000004324, EPlOGLG00000004331, EPlOGLG00000004338,
EPlOGLG00000004339, EPlOGLG00000004344, EPlOGLG00000004352, EPlOGLG00000004358, EPlOGLG00000004363, EPlOGLG00000004367, EPlOGLG00000004368, EPlOGLG00000004369, EPlOGLG00000004374, EPlOGLG00000004381, EPlOGLG00000004398, EPlOGLG00000004409, EPlOGLG00000004421, EPlOGLG00000004428, EPlOGLG00000004431, EPlOGLG00000004433, EPlOGLG00000004434, EPlOGLG00000004435, EPlOGLG00000004436, EPlOGLG00000004437, EPlOGLG00000004438, EPlOGLG00000004439, EPlOGLG00000004441, EPlOGLG00000004442, EPlOGLG00000004443,
EPlOGLG00000004446, EPlOGLG00000004449, EPlOGLG00000004450, EPlOGLG00000004454, EPlOGLG00000004455, EPlOGLG00000004456, EPlOGLG00000004458, EPlOGLG00000004459, EPlOGLG00000004460, EPlOGLG00000004461, EPlOGLG00000004462, EPlOGLG00000004463, EPlOGLG00000004464, EPlOGLG00000004466, EPlOGLG00000004467, EPlOGLG00000004468, EPlOGLG00000004470, EPlOGLG00000004477, EPlOGLG00000004481, EPlOGLG00000004516, EPlOGLG00000004536, EPlOGLG00000004539, EPlOGLG00000004541, EPlOGLG00000004545, EPlOGLG00000004546,
EPlOGLG00000004548, EPlOGLG00000004550, EPlOGLG00000004558, EPlOGLG00000004567, EPlOGLG00000004568, EPlOGLG00000004577, EPlOGLG00000004581, EPlOGLG00000004582, EPlOGLG00000004598, EPlOGLG00000004605, EPlOGLG00000004610, EPlOGLG00000004620, EPlOGLG00000004625, EPlOGLG00000004627, EPlOGLG00000004630, EPlOGLG00000004638, EPlOGLG00000004659, EPlOGLG00000004681, EPlOGLG00000004690, EPlOGLG00000004692, EPlOGLG00000004708, EPlOGLG00000004716, EPlOGLG00000004717, EPlOGLG00000004765, EPlOGLG00000004770,
EPlOGLG00000004797, EPlOGLG00000004806, EPlOGLG00000004829, EPlOGLG00000004830, EPlOGLG00000004837, EPlOGLG00000004841, EPlOGLG00000004856, EPlOGLG00000004877, EPlOGLG00000004890, EPlOGLG00000004901, EPlOGLG00000004905, EPlOGLG00000004914, EPlOGLG00000004927, EPlOGLG00000004934, EPlOGLG00000004952, EPlOGLG00000004955, EPlOGLG00000004966, EPlOGLG00000004969, EPlOGLG00000004974, EPlOGLG00000004979, EPlOGLG00000004982, EPlOGLG00000004989, EPlOGLG00000004990, EPlOGLG00000004992, EPlOGLG00000005003,
EPlOGLG00000005006, EPlOGLG00000005067, EPlOGLG00000005068, EPlOGLG00000005080, EPlOGLG00000005083, EPlOGLG00000005098, EPlOGLG00000005099, EPlOGLG00000005102, EPlOGLG00000005106, EPlOGLG00000005119, EPlOGLG00000005141, EPlOGLG00000005159, EPlOGLG00000005177, EPlOGLG00000005178, EPlOGLG00000005196, EPlOGLG00000005205, EPlOGLG00000005232, EPlOGLG00000005236, EPlOGLG00000005248, EPlOGLG00000005281, EPlOGLG00000005300, EPlOGLG00000005303, EPlOGLG00000005316, EPlOGLG00000005368, EPlOGLG00000005373,
EPlOGLG00000005379, EPlOGLG00000005387, EPlOGLG00000005390, EPlOGLG00000005410, EPlOGLG00000005416, EPlOGLG00000005417, EPlOGLG00000005420, EPlOGLG00000005433, EPlOGLG00000005458, EPlOGLG00000005462, EPlOGLG00000005464, EPlOGLG00000005495, EPlOGLG00000005508, EPlOGLG00000005531, EPlOGLG00000005546, EPlOGLG00000005554, EPlOGLG00000005565, EPlOGLG00000005576, EPlOGLG00000005577, EPlOGLG00000005597, EPlOGLG00000005604, EPlOGLG00000005605, EPlOGLG00000005616, EPlOGLG00000005627, EPlOGLG00000005643,
EPlOGLG00000005651, EPlOGLG00000005652, EPlOGLG00000005656, EPlOGLG00000005672, EPlOGLG00000005676, EPlOGLG00000005683, EPlOGLG00000005718, EPlOGLG00000005721, EPlOGLG00000005748, EPlOGLG00000005757, EPlOGLG00000005766, EPlOGLG00000005771, EPlOGLG00000005777, EPlOGLG00000005805, EPlOGLG00000005830, EPlOGLG00000005885, EPlOGLG00000005890, EPlOGLG00000005893, EPlOGLG00000005901, EPlOGLG00000005912, EPlOGLG00000005935, EPlOGLG00000005942, EPlOGLG00000005992, EPlOGLG00000006001, EPlOGLG00000006045,
EPlOGLG00000006053, EPlOGLG00000006055, EPlOGLG00000006060, EPlOGLG00000006085, EPlOGLG00000006086, EPlOGLG00000006142, EPlOGLG00000006181, EPlOGLG00000006187, EPlOGLG00000006215, EPlOGLG00000006229, EPlOGLG00000006232, EPlOGLG00000006253, EPlOGLG00000006297, EPlOGLG00000006310, EPlOGLG00000006319, EPlOGLG00000006324, EPlOGLG00000006339, EPlOGLG00000006352, EPlOGLG00000006379, EPlOGLG00000006383, EPlOGLG00000006388, EPlOGLG00000006418, EPlOGLG00000006444, EPlOGLG00000006446, EPlOGLG00000006448,
EPlOGLG00000006457, EPlOGLG00000006469, EPlOGLG00000006478, EPlOGLG00000006491, EPlOGLG00000006518, EPlOGLG00000006532, EPlOGLG00000006534, EPlOGLG00000006551, EPlOGLG00000006568, EPlOGLG00000006580, EPlOGLG00000006581, EPlOGLG00000006582, EPlOGLG00000006595, EPlOGLG00000006614, EPlOGLG00000006615, EPlOGLG00000006617, EPlOGLG00000006630, EPlOGLG00000006659, EPlOGLG00000006660, EPlOGLG00000006677, EPlOGLG00000006697, EPlOGLG00000006727, EPlOGLG00000006799, EPlOGLG00000006827, EPlOGLG00000006830,
EPlOGLG00000006845, EPlOGLG00000006863, EPlOGLG00000006874, EPlOGLG00000006885, EPlOGLG00000006903, EPlOGLG00000006915, EPlOGLG00000006926, EPlOGLG00000006928, EPlOGLG00000006932, EPlOGLG00000006933, EPlOGLG00000006946, EPlOGLG00000006947, EPlOGLG00000006950, EPlOGLG00000006959, EPlOGLG00000006961, EPlOGLG00000006980, EPlOGLG00000006981, EPlOGLG00000006988, EPlOGLG00000007005, EPlOGLG00000007031, EPlOGLG00000007039, EPlOGLG00000007052, EPlOGLG00000007072, EPlOGLG00000007078, EPlOGLG00000007093,
EPlOGLG00000007113, EPlOGLG00000007120, EPlOGLG00000007124, EPlOGLG00000007140, EPlOGLG00000007149, EPlOGLG00000007152, EPlOGLG00000007157, EPlOGLG00000007183, EPlOGLG00000007186, EPlOGLG00000007217, EPlOGLG00000007218, EPlOGLG00000007236, EPlOGLG00000007240, EPlOGLG00000007243, EPlOGLG00000007244, EPlOGLG00000007245, EPlOGLG00000007247, EPlOGLG00000007248, EPlOGLG00000007250, EPlOGLG00000007257, EPlOGLG00000007281, EPlOGLG00000007282, EPlOGLG00000007284, EPlOGLG00000007312, EPlOGLG00000007316,
EPlOGLG00000007325, EPlOGLG00000007335, EPlOGLG00000007338, EPlOGLG00000007356, EPlOGLG00000007383, EPlOGLG00000007410, EPlOGLG00000007412, EPlOGLG00000007413, EPlOGLG00000007420, EPlOGLG00000007429, EPlOGLG00000007453, EPlOGLG00000007459, EPlOGLG00000007463, EPlOGLG00000007465, EPlOGLG00000007481, EPlOGLG00000007492, EPlOGLG00000007506, EPlOGLG00000007509, EPlOGLG00000007517, EPlOGLG00000007525, EPlOGLG00000007559, EPlOGLG00000007568, EPlOGLG00000007577, EPlOGLG00000007578, EPlOGLG00000007603,
EPlOGLG00000007605, EPlOGLG00000007614, EPlOGLG00000007616, EPlOGLG00000007621, EPlOGLG00000007640, EPlOGLG00000007649, EPlOGLG00000007651, EPlOGLG00000007679, EPlOGLG00000007680, EPlOGLG00000007687, EPlOGLG00000007694, EPlOGLG00000007699, EPlOGLG00000007712, EPlOGLG00000007732, EPlOGLG00000007736, EPlOGLG00000007739, EPlOGLG00000007753, EPlOGLG00000007757, EPlOGLG00000007760, EPlOGLG00000007770, EPlOGLG00000007789, EPlOGLG00000007813, EPlOGLG00000007821, EPlOGLG00000007835, EPlOGLG00000007841,
EPlOGLG00000007844, EPlOGLG00000007845, EPlOGLG00000007846, EPlOGLG00000007853, EPlOGLG00000007866, EPlOGLG00000007878, EPlOGLG00000007879, EPlOGLG00000007880, EPlOGLG00000007886, EPlOGLG00000007892, EPlOGLG00000007899, EPlOGLG00000007902, EPlOGLG00000007908, EPlOGLG00000007919, EPlOGLG00000007921, EPlOGLG00000007936, EPlOGLG00000007941, EPlOGLG00000007946, EPlOGLG00000007957, EPlOGLG00000007980, EPlOGLG00000007996, EPlOGLG00000008001, EPlOGLG00000008010, EPlOGLG00000008030, EPlOGLG00000008032,
EPlOGLG00000008036, EPlOGLG00000008041, EPlOGLG00000008063, EPlOGLG00000008074, EPlOGLG00000008084, EPlOGLG00000008085, EPlOGLG00000008087, EPlOGLG00000008094, EPlOGLG00000008096, EPlOGLG00000008099, EPlOGLG00000008100, EPlOGLG00000008105, EPlOGLG00000008116, EPlOGLG00000008125, EPlOGLG00000008147, EPlOGLG00000008150, EPlOGLG00000008161, EPlOGLG00000008165, EPlOGLG00000008190, EPlOGLG00000008198, EPlOGLG00000008232, EPlOGLG00000008247, EPlOGLG00000008253, EPlOGLG00000008272, EPlOGLG00000008283,
EPlOGLG00000008293, EPlOGLG00000008317, EPlOGLG00000008320, EPlOGLG00000008329, EPlOGLG00000008338, EPlOGLG00000008344, EPlOGLG00000008392, EPlOGLG00000008394, EPlOGLG00000008396, EPlOGLG00000008410, EPlOGLG00000008416, EPlOGLG00000008421, EPlOGLG00000008457, EPlOGLG00000008464, EPlOGLG00000008469, EPlOGLG00000008471, EPlOGLG00000008473, EPlOGLG00000008479, EPlOGLG00000008480, EPlOGLG00000008487, EPlOGLG00000008506, EPlOGLG00000008516, EPlOGLG00000008519, EPlOGLG00000008532, EPlOGLG00000008533,
EPlOGLG00000008539, EPlOGLG00000008548, EPlOGLG00000008576, EPlOGLG00000008592, EPlOGLG00000008605, EPlOGLG00000008609, EPlOGLG00000008617, EPlOGLG00000008628, EPlOGLG00000008637, EPlOGLG00000008643, EPlOGLG00000008646, EPlOGLG00000008656, EPlOGLG00000008698, EPlOGLG00000008705, EPlOGLG00000008719, EPlOGLG00000008720, EPlOGLG00000008727, EPlOGLG00000008741, EPlOGLG00000008794, EPlOGLG00000008811, EPlOGLG00000008822, EPlOGLG00000008842, EPlOGLG00000008845, EPlOGLG00000008858, EPlOGLG00000008870,
EPlOGLG00000008881, EPlOGLG00000008897, EPlOGLG00000008901, EPlOGLG00000008903, EPlOGLG00000008920, EPlOGLG00000008923, EPlOGLG00000008925, EPlOGLG00000008940, EPlOGLG00000008945, EPlOGLG00000008957, EPlOGLG00000008960, EPlOGLG00000008977, EPlOGLG00000008982, EPlOGLG00000008990, EPlOGLG00000008991, EPlOGLG00000009003, EPlOGLG00000009004, EPlOGLG00000009007, EPlOGLG00000009026, EPlOGLG00000009032, EPlOGLG00000009040, EPlOGLG00000009044, EPlOGLG00000009046, EPlOGLG00000009059, EPlOGLG00000009070,
EPlOGLG00000009077, EPlOGLG00000009091, EPlOGLG00000009092, EPlOGLG00000009093, EPlOGLG00000009103, EPlOGLG00000009109, EPlOGLG00000009119, EPlOGLG00000009123, EPlOGLG00000009125, EPlOGLG00000009151, EPlOGLG00000009152, EPlOGLG00000009153, EPlOGLG00000009165, EPlOGLG00000009168, EPlOGLG00000009174, EPlOGLG00000009176, EPlOGLG00000009184, EPlOGLG00000009192, EPlOGLG00000009234, EPlOGLG00000009235, EPlOGLG00000009237, EPlOGLG00000009242, EPlOGLG00000009281, EPlOGLG00000009283, EPlOGLG00000009286,
EPlOGLG00000009293, EPlOGLG00000009320, EPlOGLG00000009335, EPlOGLG00000009339, EPlOGLG00000009352, EPlOGLG00000009355, EPlOGLG00000009362, EPlOGLG00000009364, EPlOGLG00000009388, EPlOGLG00000009389, EPlOGLG00000009391, EPlOGLG00000009392, EPlOGLG00000009398, EPlOGLG00000009431, EPlOGLG00000009435, EPlOGLG00000009442, EPlOGLG00000009449, EPlOGLG00000009461, EPlOGLG00000009470, EPlOGLG00000009477, EPlOGLG00000009479, EPlOGLG00000009486, EPlOGLG00000009490, EPlOGLG00000009496, EPlOGLG00000009499,
EPlOGLG00000009500, EPlOGLG00000009510, EPlOGLG00000009528, EPlOGLG00000009553, EPlOGLG00000009554, EPlOGLG00000009584, EPlOGLG00000009585, EPlOGLG00000009602, EPlOGLG00000009604, EPlOGLG00000009605, EPlOGLG00000009613, EPlOGLG00000009618, EPlOGLG00000009647, EPlOGLG00000009654, EPlOGLG00000009655, EPlOGLG00000009656, EPlOGLG00000009674, EPlOGLG00000009688, EPlOGLG00000009714, EPlOGLG00000009717, EPlOGLG00000009758, EPlOGLG00000009768, EPlOGLG00000009776, EPlOGLG00000009785, EPlOGLG00000009814,
EPlOGLG00000009841, EPlOGLG00000009843, EPlOGLG00000009857, EPlOGLG00000009921, EPlOGLG00000009933, EPlOGLG00000009937, EPlOGLG00000009939, EPlOGLG00000009941, EPlOGLG00000009942, EPlOGLG00000009949, EPlOGLG00000009957, EPlOGLG00000009968, EPlOGLG00000009991, EPlOGLG00000010017, EPlOGLG00000010032, EPlOGLG00000010051, EPlOGLG00000010075, EPlOGLG00000010078, EPlOGLG00000010106, EPlOGLG00000010111, EPlOGLG00000010122, EPlOGLG00000010131, EPlOGLG00000010141, EPlOGLG00000010150, EPlOGLG00000010159,
EPlOGLG00000010172, EPlOGLG00000010198, EPlOGLG00000010200, EPlOGLG00000010209, EPlOGLG00000010214, EPlOGLG00000010223, EPlOGLG00000010224, EPlOGLG00000010258, EPlOGLG00000010261, EPlOGLG00000010263, EPlOGLG00000010266, EPlOGLG00000010273, EPlOGLG00000010276, EPlOGLG00000010279, EPlOGLG00000010284, EPlOGLG00000010286, EPlOGLG00000010287, EPlOGLG00000010300, EPlOGLG00000010302, EPlOGLG00000010304, EPlOGLG00000010327, EPlOGLG00000010336, EPlOGLG00000010343, EPlOGLG00000010367, EPlOGLG00000010373,
EPlOGLG00000010410, EPlOGLG00000010411, EPlOGLG00000010426, EPlOGLG00000010427, EPlOGLG00000010436, EPlOGLG00000010450, EPlOGLG00000010453, EPlOGLG00000010469, EPlOGLG00000010489, EPlOGLG00000010491, EPlOGLG00000010492, EPlOGLG00000010496, EPlOGLG00000010498, EPlOGLG00000010509, EPlOGLG00000010511, EPlOGLG00000010638, EPlOGLG00000010662, EPlOGLG00000010665, EPlOGLG00000010696, EPlOGLG00000010700, EPlOGLG00000010712, EPlOGLG00000010724, EPlOGLG00000010729, EPlOGLG00000010733, EPlOGLG00000010735,
EPlOGLG00000010752, EPlOGLG00000010760, EPlOGLG00000010762, EPlOGLG00000010773, EPlOGLG00000010774, EPlOGLG00000010792, EPlOGLG00000010819, EPlOGLG00000010824, EPlOGLG00000010861, EPlOGLG00000010867, EPlOGLG00000010915, EPlOGLG00000010920, EPlOGLG00000010943, EPlOGLG00000010967, EPlOGLG00000010979, EPlOGLG00000010980, EPlOGLG00000010999, EPlOGLG00000011006, EPlOGLG00000011010, EPlOGLG00000011012, EPlOGLG00000011028, EPlOGLG00000011049, EPlOGLG00000011065, EPlOGLG00000011073, EPlOGLG00000011078,
EPlOGLG00000011087, EPlOGLG00000011100, EPlOGLG00000011104, EPlOGLG00000011109, EPlOGLG00000011116, EPlOGLG00000011118, EPlOGLG00000011133, EPlOGLG00000011171, EPlOGLG00000011186, EPlOGLG00000011189, EPlOGLG00000011208, EPlOGLG00000011213, EPlOGLG00000011224, EPlOGLG00000011227, EPlOGLG00000011243, EPlOGLG00000011247, EPlOGLG00000011251, EPlOGLG00000011254, EPlOGLG00000011264, EPlOGLG00000011273, EPlOGLG00000011276, EPlOGLG00000011283, EPlOGLG00000011307, EPlOGLG00000011309, EPlOGLG00000011325,
EPlOGLG00000011326, EPlOGLG00000011331, EPlOGLG00000011332, EPlOGLG00000011348, EPlOGLG00000011360, EPlOGLG00000011372, EPlOGLG00000011374, EPlOGLG00000011398, EPlOGLG00000011414, EPlOGLG00000011417, EPlOGLG00000011420, EPlOGLG00000011441, EPlOGLG00000011444, EPlOGLG00000011452, EPlOGLG00000011462, EPlOGLG00000011475, EPlOGLG00000011480, EPlOGLG00000011484, EPlOGLG00000011492, EPlOGLG00000011502, EPlOGLG00000011508, EPlOGLG00000011511, EPlOGLG00000011513, EPlOGLG00000011518, EPlOGLG00000011523

Regulon: ORGLA01G0069400 targets
